# Vesicle trafficking > post-Golgi trafficking > vesicle tethering > RAB5-RAB7-dependent pathway > MON1-CCZ1 RAB7 nucleotide exchange factor complex

Organism: Brassica oleracea
Source: MapMan bin assignment (PLAZA 5.0)

Vesicle trafficking > post-Golgi trafficking > vesicle tethering > RAB5-RAB7-dependent pathway > MON1-CCZ1 RAB7 nucleotide exchange factor complex > component MON1/SAND (2):
BolC4t23802H, BolC3t15507H

Vesicle trafficking > post-Golgi trafficking > vesicle tethering > RAB5-RAB7-dependent pathway > MON1-CCZ1 RAB7 nucleotide exchange factor complex > component CCZ1 (2):
BolC8t52011H, BolC6t38125H

Identifier: 22.3.4.5.5
Parent bin: Vesicle trafficking > post-Golgi trafficking > vesicle tethering > RAB5-RAB7-dependent pathway
Child terms with annotated genes: Vesicle trafficking > post-Golgi trafficking > vesicle tethering > RAB5-RAB7-dependent pathway > MON1-CCZ1 RAB7 nucleotide exchange factor complex > component MON1/SAND (2); Vesicle trafficking > post-Golgi trafficking > vesicle tethering > RAB5-RAB7-dependent pathway > MON1-CCZ1 RAB7 nucleotide exchange factor complex > component CCZ1 (2)
